Novobiocin biosynthesis - Sphingobacterium daejeonense
KEGG pathway sdj00401
Organism: Sphingobacterium daejeonense (Prokaryotes > Bacteria > Bacteroidota > Sphingobacterium)
Genes are placed on KEGG's reference pathway by orthology. The organism may not use every step.
Class: Metabolism > Biosynthesis of other secondary metabolites

## Reactions
- L-Tyrosine <=> 3-(4-Hydroxyphenyl)pyruvate. L-Tyrosine + 2-Oxoglutarate <=> 3-(4-Hydroxyphenyl)pyruvate + L-Glutamate (R00734, EC 2.6.1.1, 2.6.1.9). Catalysed by aspartate aminotransferase: NCTC13534_02765, aspC_1 (NCTC13534_02766), aspC_2 (NCTC13534_03135); histidinol-phosphate aminotransferase: hisC (NCTC13534_00476).
- Prephenate => 3-(4-Hydroxyphenyl)pyruvate. Prephenate + NAD+ <=> 3-(4-Hydroxyphenyl)pyruvate + CO2 + NADH + H+ (R01728, EC 1.3.1.12). Catalysed by prephenate dehydrogenase: tyrC (NCTC13534_02541).
